Path2Models BMID000000140827: Steroid degradation
Organism: Sulfurovum sp. (strain NBC37-1)
6 reactions.
The model assigns no subsystems; reactions are grouped by the KEGG pathway of their KEGG reaction, so a group may be only a fragment of its pathway. Arrows are two-way because the pipeline did not curate directions.

1. 4,5:9,10-diseco-3-hydroxy-5,9,17-trioxoandrosta-1(10),2-diene-4-oate hydrolase ( (2Z,4Z)-2-hydroxyhexa-2,4-dienoate-forming), EC 3.7.1.17
   H2O + 3-Hydroxy-5,9,17-trioxo-4,5:9,10-disecoandrosta-1(10),2-dien-4-oate <=> H(+) + 2-Hydroxy-cis-hex-2,4-dienoate + 9,17-dioxo-1,2,3,4,10,19-hexanorandrostan-5-oate  (intracellular)
   KEGG R09883

2. 3,4-Dihydroxy-9,10-secoandrosta-1,3,5(10)-triene-9,17-dione:oxygen 4,5-oxidoreductase (decyclizing), EC 1.13.11.25
   H(+) + 3-Hydroxy-5,9,17-trioxo-4,5:9,10-disecoandrosta-1(10),2-dien-4-oate <=> 3,4-dihydroxy-9,10-secoandrosta-1,3,5(10)-triene-9,17-dione + dioxygen  (intracellular)
   KEGG R04597

3. 3-hydroxy-9,10-secoandrosta-1,3,5(10)-triene-9,17-dione,FMNH2:oxygen oxidoreductase, EC 1.14.14.12
   H(+) + H2O + 3,4-dihydroxy-9,10-secoandrosta-1,3,5(10)-triene-9,17-dione + flavin mononucleotide <=> FMNH2 + dioxygen + 3-hydroxy-9,10-secoandrosta-1,3,5(10)-triene-9,17-dione  (intracellular)
   KEGG R09819

4. R09885
   3-hydroxy-9,10-secoandrosta-1,3,5(10)-triene-9,17-dione <=> 9alpha-hydroxyandrosta-1,4-diene-3,17-dione  (intracellular)
   KEGG R09885

5. androsta-1,4-diene-3,17-dione,NADH:oxygen oxidoreductase (9alpha-hydroxylating), EC 1.14.13.142
   H2O + 9alpha-hydroxyandrosta-1,4-diene-3,17-dione + NAD(+) <=> H(+) + NADH(2-) + androsta-1,4-diene-3,17-dione + dioxygen  (intracellular)
   KEGG R09860

6. androstenedione:acceptor Delta1-oxidoreductase, EC 1.3.99.4
   androstenedione + an oxidized electron acceptor <=> AH2 + androsta-1,4-diene-3,17-dione  (intracellular)
   KEGG R09884